Tetrahydrofolate interconversion in Duganella phyllosphaerae

Class: One-carbon metabolism. Proteins placed by automatic annotation (unreviewed entries).

Member: glycine hydroxymethyltransferase (EC 2.1.2.1). Genes: glyA2 (DUPY_41100, A0A1E7WDP7)
  (6R)-5,10-methylene-5,6,7,8-tetrahydrofolate + glycine + H2O = (6S)-5,6,7,8-tetrahydrofolate + L-serine [RHEA:15481]
Member: methylenetetrahydrofolate reductase (NADH) (EC 1.5.1.54); methylenetetrahydrofolate reductase [NAD(P)H] (EC 1.5.1.20). Genes: metF (DUPY_08170, A0A1E7X5Q6)
  (6S)-5-methyl-5,6,7,8-tetrahydrofolate + NAD(+) = (6R)-5,10-methylene-5,6,7,8-tetrahydrofolate + NADH + H(+) [RHEA:19821]
Member: methylenetetrahydrofolate dehydrogenase (NADP(+)) (EC 1.5.1.5); methenyltetrahydrofolate cyclohydrolase (EC 3.5.4.9). Genes: folD (DUPY_33320, A0A1E7WHE6)
  (6R)-5,10-methylene-5,6,7,8-tetrahydrofolate + NADP(+) = (6R)-5,10-methenyltetrahydrofolate + NADPH [RHEA:22812]
  (6R)-5,10-methenyltetrahydrofolate + H2O = (6R)-10-formyltetrahydrofolate + H(+) [RHEA:23700]
